# Amino sugar and nucleotide sugar metabolism - Thermococcus gammatolerans
KEGG pathway tga00520
Organism: Thermococcus gammatolerans (Prokaryotes > Archaea > Methanobacteriota > Thermococcus)
Genes are placed on KEGG's reference pathway by orthology. The organism may not use every step.
Class: Metabolism > Glycan biosynthesis and metabolism

[UDP-GlcNAc biosynthesis, prokaryotes, Fru-6P => UDP-GlcNAc (module M00909, complete in this genome)]
1. D-Fructose 6-phosphate => D-Glucosamine 6-phosphate. L-Glutamine + D-Fructose 6-phosphate <=> L-Glutamate + D-Glucosamine 6-phosphate (R00768, EC 2.6.1.16). Catalysed by glutamine---fructose-6-phosphate transaminase (isomerizing): glmS-1 (TGAM_0386), glmS-2 (TGAM_0936).
2. D-Glucosamine 6-phosphate <=> alpha-D-Glucosamine 1-phosphate. alpha-D-Glucosamine 1-phosphate <=> D-Glucosamine 6-phosphate (R02060, EC 5.4.2.10). Catalysed by phosphoglucosamine mutase: TGAM_2095.
3. alpha-D-Glucosamine 1-phosphate => N-Acetyl-alpha-D-glucosamine 1-phosphate. Acetyl-CoA + alpha-D-Glucosamine 1-phosphate <=> CoA + N-Acetyl-alpha-D-glucosamine 1-phosphate (R05332, EC 2.3.1.157). Catalysed by UDP-N-acetylglucosamine diphosphorylase / glucose-1-phosphate thymidylyltransferase / UDP-N-acetylgalactosamine diphosphorylase / glucosamine-1-phosphate N-acetyltransferase / galactosamine-1-phosphate N-acetyltransferase: TGAM_0642.
4. N-Acetyl-alpha-D-glucosamine 1-phosphate => UDP-N-acetyl-alpha-D-glucosamine. UTP + N-Acetyl-alpha-D-glucosamine 1-phosphate <=> Diphosphate + UDP-N-acetyl-alpha-D-glucosamine (R00416, EC 2.7.7.23). Catalysed by UDP-N-acetylglucosamine diphosphorylase / glucose-1-phosphate thymidylyltransferase / UDP-N-acetylgalactosamine diphosphorylase / glucosamine-1-phosphate N-acetyltransferase / galactosamine-1-phosphate N-acetyltransferase: TGAM_0642.

[GDP-Man biosynthesis, Fru-6P => GDP-Man (module M01000, complete in this genome)]
1. D-Fructose 6-phosphate <=> D-Mannose 6-phosphate. D-Mannose 6-phosphate <=> D-Fructose 6-phosphate (R00772, EC 5.3.1.8). Catalysed by mannose-1-phosphate guanylyltransferase / mannose-6-phosphate isomerase: manA (TGAM_0815).
2. D-Mannose 6-phosphate <=> D-Mannose 1-phosphate (R01818, EC 5.4.2.8). Catalysed by phosphomannomutase / phosphoglucomutase: pgm (TGAM_0813).
3. D-Mannose 1-phosphate <=> GDP-mannose. GTP + D-Mannose 1-phosphate <=> Diphosphate + GDP-mannose (R00885, EC 2.7.7.13). Catalysed by mannose-1-phosphate guanylyltransferase: TGAM_1107; mannose-1-phosphate guanylyltransferase / mannose-6-phosphate isomerase: manA.

[UDP-GalNAc biosynthesis, Fru-6P => UDP-GalNAc (module M01002, partly present)]
1. D-Fructose 6-phosphate => D-Glucosamine 6-phosphate. Reaction R00768 (glmS-1, glmS-2), as in step 1 of module M00909.
2. D-Glucosamine 6-phosphate <=> D-Galactosamine 6-phosphate. Reaction R12220. No gene is listed for this step.
3. D-Galactosamine 6-phosphate <=> alpha-D-Galactosamine 1-phosphate. Reaction R12221. No gene is listed for this step.
4. alpha-D-Galactosamine 1-phosphate => N-Acetyl-alpha-D-galactosamine 1-phosphate. Acetyl-CoA + alpha-D-Galactosamine 1-phosphate <=> CoA + N-Acetyl-alpha-D-galactosamine 1-phosphate (R12242, EC 2.3.1.276). Catalysed by UDP-N-acetylglucosamine diphosphorylase / glucose-1-phosphate thymidylyltransferase / UDP-N-acetylgalactosamine diphosphorylase / glucosamine-1-phosphate N-acetyltransferase / galactosamine-1-phosphate N-acetyltransferase: TGAM_0642.
5. N-Acetyl-alpha-D-galactosamine 1-phosphate <=> UDP-N-acetyl-D-galactosamine. UTP + N-Acetyl-alpha-D-galactosamine 1-phosphate <=> Diphosphate + UDP-N-acetyl-D-galactosamine (R10183, EC 2.7.7.83). Catalysed by UDP-N-acetylglucosamine diphosphorylase / glucose-1-phosphate thymidylyltransferase / UDP-N-acetylgalactosamine diphosphorylase / glucosamine-1-phosphate N-acetyltransferase / galactosamine-1-phosphate N-acetyltransferase: TGAM_0642.

[UDP-Glc biosynthesis, Glc => UDP-Glc (module M00549, partly present)]
1. alpha-D-Glucose => alpha-D-Glucose 6-phosphate. Reaction R01786 or R02189. No gene is listed for this step.
2. alpha-D-Glucose 6-phosphate <=> D-Glucose 1-phosphate. D-Glucose 1-phosphate <=> alpha-D-Glucose 6-phosphate (R00959, EC 5.4.2.2). Catalysed by phosphomannomutase / phosphoglucomutase: pgm.
3. D-Glucose 1-phosphate <=> UDP-glucose. UTP + D-Glucose 1-phosphate <=> Diphosphate + UDP-glucose (R00289, EC 2.7.7.9). Catalysed by UTP--glucose-1-phosphate uridylyltransferase: galU (TGAM_2147).

[Further reactions]
- UDP-glucose => UDP-glucuronate. UDP-glucose + H2O + 2 NAD+ <=> UDP-glucuronate + 2 NADH + 2 H+ (R00286, EC 1.1.1.22). Catalysed by UDPglucose 6-dehydrogenase: algD (TGAM_2146).
- UDP-glucose <=> UDP-alpha-D-galactose (R00291, EC 5.1.3.2). Catalysed by UDP-glucose 4-epimerase: galE-1 (TGAM_0018), galE-2 (TGAM_0953).
- N-Acetyl-D-glucosamine 6-phosphate => D-Glucosamine 6-phosphate. N-Acetyl-D-glucosamine 6-phosphate + H2O <=> D-Glucosamine 6-phosphate + Acetate (R02059, EC 3.5.1.25). Catalysed by N-acetylglucosamine-6-phosphate deacetylase: nagA (TGAM_0391).
- alpha-D-Glucose 6-phosphate <=> beta-D-Fructose 6-phosphate (R02740, EC 5.3.1.9). Catalysed by glucose-6-phosphate isomerase, archaeal: pgiA (TGAM_1078).
- alpha-D-Glucose 6-phosphate <=> D-Fructose 6-phosphate (R13199, EC 5.3.1.9). Catalysed by glucose-6-phosphate isomerase, archaeal: pgiA.
- D-Glucose 1-phosphate => dTDP-glucose. dTTP + D-Glucose 1-phosphate <=> Diphosphate + dTDP-glucose (R02328, EC 2.7.7.24). Catalysed by glucose-1-phosphate thymidylyltransferase: TGAM_0017; UDP-N-acetylglucosamine diphosphorylase / glucose-1-phosphate thymidylyltransferase / UDP-N-acetylgalactosamine diphosphorylase / glucosamine-1-phosphate N-acetyltransferase / galactosamine-1-phosphate N-acetyltransferase: TGAM_0642.
- D-Fructose => D-Fructose 6-phosphate. ATP + D-Fructose <=> ADP + D-Fructose 6-phosphate (R00760, EC 2.7.1.4). Catalysed by fructokinase: scrK (TGAM_1566).

[Modules complete in this genome]
- UDP-GlcNAc biosynthesis, prokaryotes, Fru-6P => UDP-GlcNAc (M00909)
- GDP-Man biosynthesis, Fru-6P => GDP-Man (M01000)
